A KEGG organism pathway
Organism: Geobacillus subterraneus (Prokaryotes > Bacteria > Bacilli > Geobacillus)
Derived from the reference map by orthology, which does not show that the pathway is active here.

Reactions:
L-Tyrosine <=> 3-(4-Hydroxyphenyl)pyruvate. L-Tyrosine + 2-Oxoglutarate <=> 3-(4-Hydroxyphenyl)pyruvate + L-Glutamate (R00734, EC 2.6.1.1, 2.6.1.9). Catalysed by aspartate aminotransferase: GS3922_05175; histidinol-phosphate aminotransferase: GS3922_05055.
Prephenate => 3-(4-Hydroxyphenyl)pyruvate. Prephenate + NAD+ <=> 3-(4-Hydroxyphenyl)pyruvate + CO2 + NADH + H+ (R01728, EC 1.3.1.12). Catalysed by prephenate dehydrogenase: GS3922_05060.

This pathway is Novobiocin biosynthesis - Geobacillus subterraneus.
KEGG pathway gsr00401
Class: Metabolism > Biosynthesis of other secondary metabolites
